Exchange and demand reactions in Ornithinibacillus massiliensis
Subsystem of 1944633.3 (emmamglass/ProbioticsAndWomensHealth), a genome-scale metabolic model of Ornithinibacillus massiliensis. It holds 51 reactions.

Boundary reactions, extracellular, both ways: K+; Citrate; L-Leucine; Ca2+; Folate; Sulfate; L-Phenylalanine; Nicotinamide; L-Proline; BIOT; Co2+; Choline; Nitrate; L-Tyrosine; Nitrite; Pyridoxol; L-Tryptophan; Cl-; Mg; PAN; Deoxycytidine; Phosphate; Mn2+; Trithionate; Oxaloacetate; Fe2+; Riboflavin; L-Methionine; Deoxyadenosine; Citrulline; L-Valine; L-Histidine; Na+; Thiamin; H2O; H+; Menaquinol 8; L-Alanine; L-Arginine; L-Asparagine; L-Aspartate; L-Cysteine; L-Glutamine; L-Glutamate; Glycine; L-Isoleucine; L-Lysine; L-Serine; L-Threonine; D-Glucose.
Boundary reactions, cytosol, leaves the system: Biomass.